Organism: Oryza brachyantha
Source: MapMan bin assignment (PLAZA 5.0)

Genes assigned to this bin (1):
- OB01G35740

MapMan bin: RNA biosynthesis > RNA polymerase II-dependent transcription > transcription co-activation > TFIId complex > component TAF11
Identifier: 15.3.4.2.7
Parent bin: RNA biosynthesis > RNA polymerase II-dependent transcription > transcription co-activation > TFIId complex
